# Protein biosynthesis > ribosome biogenesis > small ribosomal subunit (SSU) > SSU proteome > component RPS9

Organism: Tripterygium wilfordii
Source: MapMan bin assignment (PLAZA 5.0)

Genes assigned to this bin (3):
- TWI32G0917
- TWI34G0562
- TWI60G1632

Identifier: 17.1.3.1.10
Parent bin: Protein biosynthesis > ribosome biogenesis > small ribosomal subunit (SSU) > SSU proteome
